Starch and sucrose metabolism - Bermanella marisrubri
KEGG pathway bmar00500
Organism: Bermanella marisrubri (Prokaryotes > Bacteria > other Gammaproteobacteria > Bermanella)
Derived from the reference map by orthology, which does not show that the pathway is active here.
Only part of this genome's gene assignments is listed here.
Class: Metabolism > Carbohydrate metabolism

[Reactions]
* D-Glucose 1-phosphate => UDP-glucose. UTP + D-Glucose 1-phosphate <=> Diphosphate + UDP-glucose (R00289, EC 2.7.7.9). Catalysed by UTP--glucose-1-phosphate uridylyltransferase: galU (HF888_05610), galU (HF888_06545).
* D-Glucose 1-phosphate <=> D-Glucose 6-phosphate (R08639, EC 5.4.2.2). Catalysed by phosphomannomutase / phosphoglucomutase: HF888_01195.
* D-Glucose 6-phosphate <=> D-Fructose 6-phosphate (R00771, EC 5.3.1.9). Catalysed by glucose-6-phosphate isomerase: pgi (HF888_06535).
* D-Fructose => D-Fructose 6-phosphate. ATP + D-Fructose <=> ADP + D-Fructose 6-phosphate (R00760, EC 2.7.1.4). Catalysed by fructokinase: HF888_12965.
* Sucrose <=> D-Fructose + D-Glucose 1-phosphate. Sucrose + Orthophosphate <=> D-Fructose + D-Glucose 1-phosphate (R00803, EC 2.4.1.7). Catalysed by sucrose phosphorylase: HF888_05635.
